Glycerophospholipid metabolism in unclassified Lachnospiraceae (metagenomic species pangenome msp_1402)
Subsystem of Gut microbiome atlas model msp_1402, a genome-scale metabolic model of unclassified Lachnospiraceae (metagenomic species pangenome msp_1402). It holds 8 reactions.
The model file names no subsystems; reactions are grouped by the subsystem or pathway that their identifiers have in BiGG, VMH, KEGG or MetaCyc, so a group may be only a fragment of its pathway.

reaction | equation | compartment | EC | gene rule | PMID
rxn00758: sn-Glycero-3-phosphocholine glycerophosphohydrolase | H2O + Glycerophosphocholine → Glycerol-3-phosphate + Choline | cytosol | 3.1.4.2, 3.1.4.46 | - | -
rxn00616: sn-Glycerol-3-phosphate:(acceptor) 2-oxidoreductase | FAD + Glycerol-3-phosphate ⇌ Glycerone-phosphate + FADH2 | cytosol | 1.1.99.5 | - | -
rxn00611: sn-Glycerol-3-phosphate:NAD+ 2-oxidoreductase | NADH + H+ + Glycerone-phosphate → NAD + Glycerol-3-phosphate | cytosol | 1.1.1.8, 1.1.1.94, 1.1.1.261 | - | -
rxn06045: CDPdiacylglycerol:sn-glycerol-3-phosphate 3-phosphatidyltransferase | Glycerol-3-phosphate + CDP-diacylglycerol → CMP + Phosphatidylglycerophosphate | cytosol | 2.7.8.5 | - | -
rxn06080: Phosphatidylglycerophosphate phosphohydrolase | H2O + Phosphatidylglycerophosphate → Phosphate + H+ + Phosphatidylglycerol | cytosol | 3.1.3.27 | - | -
rxn07267: cardiolipin synthase | 2 Phosphatidylglycerol ⇌ Glycerol + Cardiolipin | cytosol | 2.7.8.- | - | -
rxn01073: sn-Glycero-3-phosphoethanolamine glycerophosphohydrolase | H2O + Glycerophosphoethanolamine → Glycerol-3-phosphate + Aminoethanol | cytosol | 3.1.4.2, 3.1.4.46 | - | -
rxn06043: CTP:phosphatidate cytidyltransferase | CTP + 1,2-diacyl-sn-glycerol 3-phosphate ⇌ PPi + CDP-diacylglycerol | cytosol | 2.7.7.41 | - | -